Cornified envelope formation - Amphimedon queenslandica (sponge)
KEGG pathway aqu04382
Organism: Amphimedon queenslandica (sponge) (Eukaryotes > Animals > other Metazoa > Poriferans)
Projected from a reference pathway through KEGG orthologs, so not all of it need apply to this organism.
Class: Organismal Systems > Development and regeneration

[Genes]
100639902: dystonin [K10382]
100634778: protein-glutamine gamma-glutamyltransferase K-like isoform X1 [K05619; EC 2.3.2.13]
100635369: protein-glutamine gamma-glutamyltransferase K-like [K05619; EC 2.3.2.13]
105316957: coagulation factor XIII A chain-like [K05619; EC 2.3.2.13]
100638269: elongation of very long chain fatty acids protein 4-like isoform X2 [K10249; EC 2.3.1.199]
100631920: long-chain fatty acid transport protein 4-like isoform X2 [K08745; EC 6.2.1.-]
100639536: long-chain fatty acid transport protein 4-like [K08745; EC 6.2.1.-]
100639661: long-chain fatty acid transport protein 4-like isoform X1 [K08745; EC 6.2.1.-]
100635296: serine palmitoyltransferase 1-like [K00654; EC 2.3.1.50]
100637959: serine palmitoyltransferase 2-like [K00654; EC 2.3.1.50]
100636999: 3-ketodihydrosphingosine reductase-like [K04708; EC 1.1.1.102]
100631446: ceramide glucosyltransferase-B-like [K00720; EC 2.4.1.80]
100638213: putative glucosylceramidase 3 [K01201; EC 3.2.1.45]
100641577: serine/threonine-protein phosphatase 2A catalytic subunit beta isoform [K04382; EC 3.1.3.16]
100631486: serine/threonine-protein phosphatase 2A 65 kDa regulatory subunit A alpha isoform-like [K03456]
100633074: serine/threonine-protein phosphatase 2A 55 kDa regulatory subunit B delta isoform-like [K04354]
100636686: serine/threonine-protein phosphatase 2A regulatory subunit B'' subunit gamma-like [K11583]
100641239: serine/threonine-protein phosphatase 2A regulatory subunit B'' subunit beta-like [K11583]
100632784: serine/threonine-protein phosphatase 2A 56 kDa regulatory subunit gamma isoform-like [K11584]
100641379: serine/threonine-protein phosphatase 2A 56 kDa regulatory subunit epsilon isoform-like [K11584]
105312851: furin-like [K01349; EC 3.4.21.75]
100637582: bleomycin hydrolase-like [K01372; EC 3.4.22.40]
100633370: histidine ammonia-lyase-like [K01745; EC 4.3.1.3]
100640628: probable histidine ammonia-lyase [K01745; EC 4.3.1.3]
